MapMan bin: Protein modification > phosphorylation > protein tyrosine phosphatase (PTP) superfamily > PTP phosphatase (LMW)
Species: Solanum lycopersicum
Database: MapMan bin assignment (PLAZA 5.0)
Identifier: 18.4.24.2
Parent bin: Protein modification > phosphorylation > protein tyrosine phosphatase (PTP) superfamily

Genes assigned to this bin (1):
- Solyc11g067060.3
